CTP biosynthesis via de novo pathway in Cyphomyrmex costatus

Class: Pyrimidine metabolism. Proteins placed by automatic annotation (unreviewed entries).

Sub-pathway: CTP from UDP
Step 2 of 2: CTP synthase (glutamine hydrolyzing) (EC 6.3.4.2). Genes: ALC62_03273 (A0A151ILQ0)
  UTP + L-glutamine + ATP + H2O = CTP + L-glutamate + ADP + phosphate + 2 H(+) [RHEA:26426]
